Pathway: ABC transporters - Caldinitratiruptor microaerophilus
KEGG pathway cmic02010
Organism: Caldinitratiruptor microaerophilus (Prokaryotes > Bacteria > Clostridia > Caldinitratiruptor)
Genes are placed on KEGG's reference pathway by orthology. The organism may not use every step.
Class: Environmental Information Processing > Membrane transport

The ATP-binding cassette (ABC) transporters form one of the largest known protein families, and are widespread in bacteria, archaea, and eukaryotes. They couple ATP hydrolysis to active transport of a wide variety of substrates such as ions, sugars, lipids, sterols, peptides, proteins, and drugs. The structure of a prokaryotic ABC transporter usually consists of three components; typically two integral membrane proteins each having six transmembrane segments, two peripheral proteins that bind and hydrolyze ATP, and a periplasmic (or lipoprotein) substrate-binding protein. Many of the genes for the three components form operons as in fact observed in many bacterial and archaeal genomes. On the other hand, in a typical eukaryotic ABC transporter, the membrane spanning protein and the ATP-binding protein are fused, forming a multi-domain protein with the membrane-spanning domain (MSD) and the nucleotide-binding domain (NBD).

Interactions and regulation (reference wiring, genes placed by orthology)
- Key: -> activation, -| inhibition, => induced expression, =| repressed expression, --- binding, -+- dissociation, ..> indirect effect, -/- lost interaction, ... state change.
- Orthophosphate is linked to the complex of pstB_3/pstB_1/pstB_2 + pstA/caldi_17840 [pstA]/caldi_17980 [pstA] + caldi_01620 [pstC]/caldi_17850 [pstC] + pstS/caldi_01630 [pstS]/caldi_17860 [pstS] (relation type not given)
- Tungstate is linked to the complex of caldi_33590 [tupC] + caldi_33580 [tupB] + caldi_33570 [tupA] (relation type not given)
- L-Glutamine is linked to caldi_12340 [glnQ] (relation type not given)
- Alkanesulfonate is linked to the complex of ssuB/caldi_22500 [ssuB] + caldi_19120 [ssuC] + caldi_19130 [ssuA] (relation type not given)
- 4-Amino-5-hydroxymethyl-2-methylpyrimidine/N-Formyl-4-amino-5-aminomethyl-2-methylpyrimidine is linked to the complex of caldi_07420 [thiX] + caldi_07430 [thiY] (relation type not given)
- Lipo-oligosaccharide is linked to the complex of caldi_01840 [nodI] + caldi_01830 [nodJ] (relation type not given)
- Spermidine/Putrescine is linked to the complex of potA + potB + caldi_35120 [potC] + caldi_35130 [potD] (relation type not given)
- Molybdate is linked to the complex of caldi_11230 [modC] + caldi_11220 [modB] + caldi_11210 [modA] (relation type not given)
- Heme is linked to caldi_22160 [ccmC] (relation type not given)
- Maltose/Maltodextrin is linked to caldi_10700 [msmX] (relation type not given)
- Betaine/Choline/L-Proline is linked to the complex of caldi_02770 [opuA] + caldi_02780 [opuBD]/caldi_02790 [opuBD] + caldi_02800 [opuC] (relation type not given)
- Galactose oligosaccharide/Cyclomaltodextrin/Maltodextrin is linked to caldi_10700 [msmX] (relation type not given)
- L-Valine/L-Leucine/L-Isoleucine is linked to the complex of livF group (livF, caldi_25240 [livF], caldi_29420 [livF], caldi_34690 [livF], caldi_35070 [livF], caldi_00720 [livF], caldi_09280 [livF], caldi_11810 [livF], caldi_12080 [livF], caldi_12250 [livF], caldi_12710 [livF], caldi_15760 [livF], caldi_20260 [livF], caldi_21310 [livF]) + livG group (livG, caldi_12700 [livG], caldi_25290 [livG], caldi_29430 [livG], caldi_34680 [livG], caldi_35060 [livG], caldi_00730 [livG], caldi_01560 [livG], caldi_09270 [livG], caldi_12090 [livG], caldi_12260 [livG], caldi_15770 [livG], caldi_20250 [livG], caldi_21320 [livG]) + caldi_25260 [livM] group (caldi_25260 [livM], caldi_29440 [livM], caldi_34670 [livM], caldi_35050 [livM], caldi_00740 [livM], caldi_01550 [livM], caldi_12270 [livM], caldi_20240 [livM]) + livH group (livH, caldi_25270 [livH], caldi_34660 [livH], caldi_35040 [livH], caldi_00750 [livH], caldi_01540 [livH], caldi_12070 [livH], caldi_12280 [livH], caldi_12690 [livH], caldi_15790 [livH], caldi_20230 [livH], caldi_11780 [livH]) + caldi_29460 [livK] group (caldi_29460 [livK], caldi_34650 [livK], caldi_35030 [livK], caldi_00760 [livK], caldi_20220 [livK]) (relation type not given)
- Melibiose/Raffinose/Isomaltotriose is linked to caldi_10700 [msmX] (relation type not given)
- Mannitol/D-Sorbitol is linked to caldi_10700 [msmX] (relation type not given)
- D-Methionine is linked to the complex of metN + caldi_00850 [metI] + caldi_00840 [metQ] (relation type not given)
- Sucrose/Maltose/alpha,alpha-Trehalose is linked to caldi_10700 [msmX] (relation type not given)
- Oligopeptide is linked to the complex of caldi_32420 [oppD] + oppC_2 + oppB + caldi_32390 [oppA] (relation type not given)
- Dipeptide/Heme/5-Aminolevulinate is linked to caldi_28970 [dppA] (relation type not given)
- Cellobiose is linked to caldi_10700 [msmX] (relation type not given)
- alpha-1,5-L-Arabinobiose/alpha-1,5-L-Arabinotriose/alpha-1,5-L-Arabinotetraose is linked to caldi_10700 [msmX] (relation type not given)
- Chitobiose is linked to caldi_10700 [msmX] (relation type not given)
- D-Glucose/D-Mannose is linked to caldi_10700 [msmX] (relation type not given)
- Adenosine/Inosine/Uridine is linked to the complex of caldi_08010 [bmpA] + caldi_07980 [nupC] + caldi_08000 [nupA] (relation type not given)
- AI-2/D-Ribose/D-Xylose is linked to the complex of rbsA2 + rbsC_2/rbsC_1/caldi_15110 [rbsC] + rbsB (relation type not given)
- Cobalt ion is linked to the complex of caldi_03750 [cbiQ] + cbiM + caldi_28020 [cbiO]/caldi_03740 [cbiO] + caldi_03760 [cbiN] (relation type not given)
- Nickel is linked to the complex of caldi_03750 [cbiQ] + cbiM + caldi_28020 [cbiO]/caldi_03740 [cbiO] (relation type not given)
- Biotin is linked to caldi_08890 [bioY]/caldi_14490 [bioY] (relation type not given)
- D-Rhamnose is linked to rbsA1 (relation type not given)
- Biotin is linked to the complex of ecfT/caldi_33430 [ecfT]/caldi_24090 [ecfT] + ecfA_1/ecfA_2 + caldi_08890 [bioY]/caldi_14490 [bioY] + ecfA2_1/ecfA2_2 (relation type not given)

Genes
- caldi_33570: tungsten ABC transporter substrate-binding protein [K05772]
- caldi_33580: ABC transporter permease [K05773]
- caldi_33590: hypothetical protein [K06857; EC 7.3.2.6]
- caldi_19130: hypothetical protein [K15553]
- caldi_19120: ABC transporter permease [K15554]
- ssuB (caldi_19110): sulfonate ABC transporter ATP-binding protein [K15555; EC 7.6.2.14]
- caldi_22500: nitrate ABC transporter ATP-binding protein [K15555; EC 7.6.2.14]
- caldi_07430: ABC transporter substrate-binding protein [K15598]
- caldi_07420: ABC transporter permease [K15599]
- caldi_11210: molybdate ABC transporter substrate-binding protein [K02020]
- caldi_11220: molybdenum ABC transporter permease subunit [K02018]
- caldi_11230: ABC transporter [K02017; EC 7.3.2.5]
- caldi_35130: periplasmic spermidine/putrescine-binding protein [K11069]
- caldi_35120: hypothetical protein [K11070]
- potB (caldi_35110): spermidine/putrescine ABC transporter permease [K11071]
- potA (caldi_35100): spermidine/putrescine import ATP-binding protein PotA [K11072; EC 7.6.2.11]
- caldi_02800: glycine/betaine ABC transporter substrate-binding protein [K05845]
- caldi_02780: choline ABC transporter permease [K05846]
- caldi_02790: amino acid ABC transporter permease [K05846]
- caldi_02770: glycine/betaine ABC transporter ATPase [K05847; EC 7.6.2.9]
- caldi_10700: sugar ABC transporter ATP-binding protein [K10112; EC 7.5.2.-]
- caldi_08010: BMP family ABC transporter substrate-binding protein [K07335]
- caldi_07980: ABC transporter permease [K23536]
- caldi_08000: heme ABC transporter ATP-binding protein [K23537]
- rbsB (caldi_34410): D-ribose ABC transporter substrate-binding protein [K10439]
- rbsC_2 (caldi_34420): ribose ABC transporter permease [K10440]
- rbsC_1 (caldi_15100): ribose import permease protein RbsC [K10440]
- caldi_15110: sugar ABC transporter permease [K10440]
- rbsA2 (caldi_34430): ribose import ATP-binding protein RbsA 2 [K10441; EC 7.5.2.7]
- rbsD (caldi_34440): D-ribose pyranase [K06726; EC 5.4.99.62]
- rbsA1 (caldi_15120): ribose import ATP-binding protein RbsA 1 [K10562; EC 7.5.2.-]
- caldi_01630: phosphate-binding protein [K02040]
- caldi_17860: phosphate-binding protein [K02040]
- pstS (caldi_17960): phosphate-binding protein [K02040]
- caldi_01620: phosphate transport system permease protein [K02037]
- caldi_17850: phosphate transport system permease protein [K02037]
- pstA (caldi_01610): phosphate transport system permease protein PstA [K02038]
- caldi_17840: phosphate transport system permease protein PstA [K02038]
- caldi_17980: hypothetical protein [K02038]
- pstB_3 (caldi_26810): phosphate import ATP-binding protein PstB [K02036; EC 7.3.2.1]
- pstB_1 (caldi_01600): phosphate import ATP-binding protein PstB [K02036; EC 7.3.2.1]
- pstB_2 (caldi_17870): phosphate import ATP-binding protein PstB [K02036; EC 7.3.2.1]
- caldi_12340: peptide ABC transporter ATP-binding protein [K10038; EC 7.4.2.1]
- caldi_29460: ethanolamine utilization protein EutJ [K01999]
- caldi_34650: amino acid ABC transporter substrate-binding protein [K01999]
- caldi_35030: branched-chain amino acid ABC transporter substrate-binding protein [K01999]
- caldi_00760: hypothetical protein [K01999]
- caldi_20220: branched chain amino acid ABC transporter substrate-binding protein [K01999]
- caldi_25270: branched-chain amino acid ABC transporter permease [K01997]
- livH (caldi_29450): branched-chain amino acid ABC transporter permease [K01997]
- caldi_34660: branched-chain amino acid ABC transporter permease [K01997]
- caldi_35040: branched-chain amino acid ABC transporter permease [K01997]
- caldi_00750: branched-chain amino acid ABC transporter permease [K01997]
- caldi_01540: branched-chain amino acid ABC transporter permease [K01997]
- caldi_12070: branched-chain amino acid ABC transporter permease [K01997]
- caldi_12280: branched-chain amino acid ABC transporter permease [K01997]
- caldi_12690: branched-chain amino acid ABC transporter permease [K01997]
- caldi_15790: hypothetical protein [K01997]
- caldi_20230: branched-chain amino acid ABC transporter permease [K01997]
- caldi_11780: branched-chain amino acid ABC transporter permease [K01997]
- caldi_25260: branched-chain amino acid ABC transporter permease [K01998]
- caldi_29440: ABC transporter [K01998]
- caldi_34670: amino acid ABC transporter permease [K01998]
- caldi_35050: ABC transporter [K01998]
- caldi_00740: branched-chain amino acid ABC transporter permease [K01998]
- caldi_01550: amino acid ABC transporter permease [K01998]
- caldi_12270: branched-chain amino acid ABC transporter permease [K01998]
- caldi_12700: metal-dependent hydrolase [K01995]
- caldi_20240: branched-chain amino acid ABC transporter permease [K01998]
- caldi_25290: ABC transporter ATP-binding protein [K01995]
- caldi_29430: ABC transporter ATP-binding protein [K01995]
- caldi_34680: ABC transporter ATP-binding protein [K01995]
- caldi_35060: ABC transporter ATP-binding protein [K01995]
- caldi_00730: ABC transporter ATP-binding protein [K01995]
- caldi_01560: ABC transporter ATP-binding protein [K01995]
- caldi_09270: ABC transporter ATP-binding protein [K01995]
- livG (caldi_11800): ABC transporter ATP-binding protein [K01995]
- caldi_12090: ABC transporter ATP-binding protein [K01995]
- caldi_12260: ABC transporter ATP-binding protein [K01995]
- caldi_15770: ABC transporter ATP-binding protein [K01995]
- caldi_20250: ABC transporter ATP-binding protein [K01995]
- caldi_21320: ABC transporter ATP-binding protein [K01995]
- caldi_25240: ABC transporter ATP-binding protein [K01996]
- caldi_29420: ABC transporter ATP-binding protein [K01996]
- caldi_34690: ABC transporter ATP-binding protein [K01996]
- caldi_35070: ABC transporter ATP-binding protein [K01996]
- caldi_00720: ABC transporter ATP-binding protein [K01996]
- livF (caldi_01570): ABC transporter ATP-binding protein [K01996]
- caldi_09280: ABC transporter ATP-binding protein [K01996]
- caldi_11810: ABC transporter ATP-binding protein [K01996]
- caldi_12080: ABC transporter ATP-binding protein [K01996]
- caldi_12250: ABC transporter ATP-binding protein [K01996]
- caldi_12710: ABC transporter ATP-binding protein [K01996]
- caldi_15760: ABC transporter ATP-binding protein [K01996]
- caldi_20260: ABC transporter ATP-binding protein [K01996]
- caldi_21310: ABC transporter ATP-binding protein [K01996]
- caldi_00840: metal ABC transporter substrate-binding protein [K02073]
- caldi_00850: methionine ABC transporter permease [K02072]
- metN (caldi_00860): methionine import ATP-binding protein MetN [K02071]
- caldi_32390: peptide ABC transporter substrate-binding protein [K15580]
- oppB (caldi_32400): oligopeptide transport system permease protein OppB [K15581]
- oppC_2 (caldi_32410): oligopeptide transport system permease protein OppC [K15582]
- caldi_32420: ABC transporter ATP-binding protein [K15583]
- caldi_28970: ABC transporter substrate-binding protein [K12368]
- caldi_03760: hypothetical protein [K02009]
- cbiM (caldi_03770): cobalt transport protein CbiM [K02007]
- caldi_03750: cobalt ECF transporter T component CbiQ [K02008]
- caldi_28020: cobalt ABC transporter ATP-binding protein [K02006]
- caldi_03740: putative ABC transporter ATP-binding protein [K02006]
- caldi_08890: biotin transporter BioY [K03523]
- caldi_14490: biotin transporter BioY [K03523]
- ecfT (caldi_31810): energy-coupling factor transporter transmembrane protein EcfT [K16785]
- caldi_33430: cobalt transporter [K16785]
- caldi_24090: cobalt ABC transporter permease [K16785]
- ecfA_1 (caldi_31790): energy-coupling factor transporter ATP-binding protein EcfA [K16786; EC 7.-.-.-]
- ecfA_2 (caldi_33410): energy-coupling factor transporter ATP-binding protein EcfA [K16786; EC 7.-.-.-]
- ecfA2_1 (caldi_31800): energy-coupling factor transporter ATP-binding protein EcfA2 [K16787; EC 7.-.-.-]
- ecfA2_2 (caldi_33420): energy-coupling factor transporter ATP-binding protein EcfA2 [K16787; EC 7.-.-.-]
- caldi_01830: transport permease protein [K09694]
- caldi_01840: hypothetical protein [K09695]
- caldi_22160: cytochrome c biogenesis protein [K02195]
- caldi_32920: hypothetical protein [K19340]
- caldi_27890: cell division protein FtsX [K09811]
- caldi_27900: cell division ATP-binding protein FtsE [K09812]
- caldi_35230: hypothetical protein [K09812]
